A KEGG organism pathway
Organism: Petromyzon marinus (sea lamprey) (Eukaryotes > Animals > other Vertebrates > Jawless fishes)
Projected from a reference pathway through KEGG orthologs, so not all of it need apply to this organism.

Genes
116949451: dystroglycan 1 [K06265]
DAG1 (116952402): dystroglycan 1 [K06265]
LAMP1 (116937939): lysosome-associated membrane glycoprotein 1-like [K06528]
116954574: lysosome-associated membrane glycoprotein 1-like isoform X1 [K06528]
116956285: lysosome-associated membrane glycoprotein 1-like isoform X1 [K06528]
116938811: neuropilin-2-like isoform X1 [K06819]
116940905: neuropilin-2-like isoform X1 [K06819]
116944015: neuropilin-2-like isoform X1 [K06819]
116947045: neuropilin-2-like isoform X1 [K06819]
116948684: neuropilin-2-like isoform X1 [K06819]
116954783: neuropilin-2-like isoform X1 [K06819]
116946236: myosin-10-like isoform X1 [K10352]
116955064: myosin-10-like [K10352]
116956211: LOW QUALITY PROTEIN: myosin-10-like [K10352]
116957283: myosin-9-like isoform X1 [K10352]

The pathway described above: Virion - Lassa virus and SFTS virus - Petromyzon marinus (sea lamprey)
KEGG pathway pmrn03273
Class: Genetic Information Processing > Information processing in viruses
